L-lysine degradation via saccharopine pathway in Caldibacillus thermoamylovorans

Class: Amino-acid degradation. Proteins placed by automatic annotation (unreviewed entries).

Sub-pathway: glutaryl-CoA from L-lysine
Step 6 of 6: dihydrolipoyllysine-residue succinyltransferase (EC 2.3.1.61). Genes: odhB (BT1A1_3015, A0A090J2D0)
  N(6)-[(R)-dihydrolipoyl]-L-lysyl-[protein] + succinyl-CoA = N(6)-[(R)-S(8)-succinyldihydrolipoyl]-L-lysyl-[protein] + CoA [RHEA:15213]
